A KEGG organism pathway
Organism: Priestia filamentosa (Prokaryotes > Bacteria > Bacilli > Priestia)
The steps and any description are KEGG's general ones. This genome's genes are matched to them by orthology.

[Genes]
- BEH_20435: single-stranded-DNA-specific exonuclease RecJ [K07462; EC 3.1.-.-]
- BEH_23300: single-stranded DNA-binding protein [K03111]
- BEH_24045: single-stranded DNA-binding protein [K03111]
- BEH_00020: DNA replication/repair protein RecF [K03629]
- BEH_20040: DNA repair protein RecO [K03584]
- BEH_00140: recombination protein RecR [K06187]
- BEH_17865: recombinase RecA [K03553]
- BEH_21125: DNA polymerase I [K02335; EC 2.7.7.7]
- BEH_20490: Holliday junction DNA helicase RuvA [K03550]
- BEH_20485: Holliday junction DNA helicase RuvB [K03551; EC 5.6.2.4]
- BEH_18370: ATP-dependent DNA helicase RecG [K03655; EC 5.6.2.4]
- BEH_20365: hypothetical protein [K03581; EC 3.1.11.5]
- BEH_07870: hypothetical protein [K02337; EC 2.7.7.7]
- dnaE (BEH_21195): DNA polymerase III subunit alpha [K02337; EC 2.7.7.7]
- polC (BEH_18025): PolC-type DNA polymerase III [K03763; EC 2.7.7.7]
- BEH_00010: DNA polymerase III subunit beta [K02338; EC 2.7.7.7]
- BEH_00130: DNA polymerase III subunit gamma/tau [K02343; EC 2.7.7.7]
- BEH_20180: DNA polymerase III subunit delta [K02340; EC 2.7.7.7]
- BEH_00265: DNA polymerase III subunit delta' [K02341; EC 2.7.7.7]
- BEH_05595: DNA polymerase III subunit epsilon [K02342; EC 2.7.7.7]
- BEH_18445: primosomal protein N' [K04066; EC 5.6.2.4]

Name of this pathway: Homologous recombination - Priestia filamentosa
KEGG pathway beo03440
Class: Genetic Information Processing > Replication and repair

Homologous recombination (HR) is essential for the accurate repair of DNA double-strand breaks (DSBs), potentially lethal lesions. HR takes place in the late S-G2 phase of the cell cycle and involves the generation of a single-stranded region of DNA, followed by strand invasion, formation of a Holliday junction, DNA synthesis using the intact strand as a template, branch migration and resolution. It is investigated that RecA/Rad51 family proteins play a central role. The breast cancer susceptibility protein Brca2 and the RecQ helicase BLM (Bloom syndrome mutated) are tumor suppressors that maintain genome integrity, at least in part, through HR.
